Organism: Solanum lycopersicum
Source: MapMan bin assignment (MapMan store resource 539)

Genes assigned to this bin (3):
- LOC101244155 (UDP-D-apiose/UDP-D-xylose synthase 2)
- LOC101245851 (UDP-D-apiose/UDP-D-xylose synthase 2)
- LOC101247451 (UDP-D-apiose/UDP-D-xylose synthase 2)

MapMan bin: Carbohydrate metabolism > nucleotide sugar biosynthesis > UDP-D-xylose biosynthesis > UDP-D-apiose / UPD-D-xylose synthetase
Identifier: 3.13.5.2
Parent bin: Carbohydrate metabolism > nucleotide sugar biosynthesis > UDP-D-xylose biosynthesis
